Organism: Lampropedia cohaerens. Proteins placed by automatic annotation (unreviewed entries).

Sub-pathway: L-glutamate 5-semialdehyde from L-glutamate
Step 1 of 2: glutamate 5-kinase (EC 2.7.2.11). Genes: proB (AAV94_01910, A0A0U1Q3L2)
  L-glutamate + ATP = L-glutamyl 5-phosphate + ADP [RHEA:14877]
Step 2 of 2: glutamate-5-semialdehyde dehydrogenase (EC 1.2.1.41). Genes: proA (AAV94_00890, A0A0U1Q2M8)
  L-glutamate 5-semialdehyde + phosphate + NADP(+) = L-glutamyl 5-phosphate + NADPH + H(+) [RHEA:19541]

Sub-pathway: L-proline from L-glutamate 5-semialdehyde
Step 1 of 1: pyrroline-5-carboxylate reductase (EC 1.5.1.2). Genes: proC (AAV94_14065, A0A0U1PWE5)
  L-proline + NADP(+) = (S)-1-pyrroline-5-carboxylate + NADPH + 2 H(+) [RHEA:14109]
  L-proline + NAD(+) = (S)-1-pyrroline-5-carboxylate + NADH + 2 H(+) [RHEA:14105]

Pathway: L-proline biosynthesis (amino-acid biosynthesis) in Lampropedia cohaerens.
